FAD biosynthesis in Streptomyces typhae

Class: Cofactor biosynthesis. Proteins placed by automatic annotation (unreviewed entries).

Sub-pathway: FAD from FMN
Step 1 of 1: FAD synthase (EC 2.7.7.2); riboflavin kinase (EC 2.7.1.26). Genes: GPA10_40195 (A0A6L6XC35)
  FMN + ATP + H(+) = FAD + diphosphate [RHEA:17237]
  riboflavin + ATP = FMN + ADP + H(+) [RHEA:14357]
